One subsystem of EMBL GEMs Petrotoga mobilis SJ95, a genome-scale metabolic model of Petrotoga mobilis SJ95: 3 reactions and 1 gene.
The model file names no subsystems; reactions are grouped by the subsystem or pathway that their identifiers have in BiGG, VMH, KEGG or MetaCyc, so a group may be only a fragment of its pathway.

reaction | equation | compartment | EC | gene rule | PMID
Mannase | H2O + Mannotetraose → D-Mannose + Mannotriose (beta-1,4) | cytosol | - | WP_012208335.1 | -
Mannase | H2O + Mannotriose (beta-1,4) → D-Mannose + Mannobiose (beta-1,4) | cytosol | - | WP_012208335.1 | -
Mannase | H2O + Mannobiose (beta-1,4) → 2 D-Mannose | cytosol | - | WP_012208335.1 | -

Subsystem: Mannan Metabolism